Pathway: Fatty acid degradation - Aciduricibacillus chroicocephali
KEGG pathway achp00071
Organism: Aciduricibacillus chroicocephali (Prokaryotes > Bacteria > Bacilli > Aciduricibacillus)
The steps and any description are KEGG's general ones. This genome's genes are matched to them by orthology.
Only part of this genome's gene assignments is listed here.
Class: Metabolism > Lipid metabolism

Reactions:
* 3-Oxohexanoyl-CoA <=> Butanoyl-CoA + Acetyl-CoA. Acetyl-CoA + Butanoyl-CoA <=> CoA + 3-Oxohexanoyl-CoA (R01177, EC 2.3.1.9). Catalysed by acetyl-CoA C-acetyltransferase: QR721_12480.
* Acetoacetyl-CoA <=> Acetyl-CoA. 2 Acetyl-CoA <=> CoA + Acetoacetyl-CoA (R00238, EC 2.3.1.9). Catalysed by acetyl-CoA C-acetyltransferase: QR721_12480.
* Primary alcohol <=> Aldehyde. Primary alcohol + NAD+ <=> Aldehyde + NADH + H+ (R00623, EC 1.1.1.1). Catalysed by S-(hydroxymethyl)glutathione dehydrogenase / alcohol dehydrogenase: QR721_03105, QR721_03260, QR721_13400.
* Aldehyde <=> Fatty acid. Aldehyde + NAD+ + H2O <=> Fatty acid + NADH + H+ (R00631, EC 1.2.1.3). Catalysed by aldehyde dehydrogenase (NAD+): QR721_03195, QR721_06840.
